Novobiocin biosynthesis - Azospirillum thermophilum
KEGG pathway azz00401
Organism: Azospirillum thermophilum (Prokaryotes > Bacteria > Alphaproteobacteria > Azospirillum)
The steps and any description are KEGG's general ones. This genome's genes are matched to them by orthology.
Class: Metabolism > Biosynthesis of other secondary metabolites

[Reactions]
- L-Tyrosine <=> 3-(4-Hydroxyphenyl)pyruvate. L-Tyrosine + 2-Oxoglutarate <=> 3-(4-Hydroxyphenyl)pyruvate + L-Glutamate (R00734, EC 2.6.1.1, 2.6.1.57, 2.6.1.9). Catalysed by aspartate aminotransferase: DEW08_16340; histidinol-phosphate aminotransferase: DEW08_12975, DEW08_22940; aromatic-amino-acid transaminase: DEW08_18735.
- Prephenate => 3-(4-Hydroxyphenyl)pyruvate. Prephenate + NAD+ <=> 3-(4-Hydroxyphenyl)pyruvate + CO2 + NADH + H+ (R01728, EC 1.3.1.12). Catalysed by cyclohexadieny/prephenate dehydrogenase: DEW08_24870.
